Organism: Arachis ipaensis

Inferred computationally, by protein orthology, from the curated rice pathway; names of forms and residue numbers follow that pathway's proteins.

Steps in order:

Step 1. 2-dehydro-3-deoxyphosphoheptonate aldolase
Equation: D-erythrose-4-phosphate + H2O + PEP => 3-deoxy-D-arabino-heptulosonate-7-phosphate + Pi
Location: plastid stroma
Enzyme or catalyst: Homologues of phospho-2-dehydro-3-deoxyheptonate aldolase (LOC_OS03G27230.1), 3-deoxy-7-phosphoheptulonate synthase activity (EC 2.5.1.54)
Where:
  PEP = phosphonatoenolpyruvate
  3-deoxy-D-arabino-heptulosonate-7-phosphate = 7-phospho-2-dehydro-3-deoxy-D-arabino-heptonic acid
  Homologues of phospho-2-dehydro-3-deoxyheptonate aldolase (LOC_OS03G27230.1) = any of Araip.0C8X4, Araip.P1W7D
Followed by: step 2

Step 2. 3-dehydroquinate synthase
Equation: 3-deoxy-D-arabino-heptulosonate-7-phosphate => 3DHQ + Pi
Location: plastid stroma
Enzyme or catalyst: Araip.RVT5N, 3-dehydroquinate synthase activity (EC 4.2.3.4)
Where:
  3DHQ = 3-dehydroquinate
Followed by: step 3

Step 3. 3-dehydroquinate dehydratase
Equation: 3DHQ => 3-dehydro-shikimate + H2O
Location: plastid stroma
Enzyme or catalyst: Homologues of bifunctional 3-dehydroquinate dehydratase/shikimate dehydrogenase,chloroplast precursor (LOC_OS01G27750.1), 3-dehydroquinate dehydratase activity (EC 4.2.1.10)
Where:
  3-dehydro-shikimate = 3-dehydroshikimic acid
  Homologues of bifunctional 3-dehydroquinate dehydratase/shikimate dehydrogenase,chloroplast precursor (LOC_OS01G27750.1) = any of Araip.2W8EJ, Araip.7EN7C
Followed by: step 4

Step 4. Shikimate 5-dehydrogenase
Equation: 3-dehydro-shikimate + NADPH => SKM + NADP+
Location: plastid stroma
Enzyme or catalyst: Homologues of bifunctional 3-dehydroquinate dehydratase/shikimate dehydrogenase,chloroplast precursor (LOC_OS01G27750.1), shikimate 3-dehydrogenase (NADP+) activity (EC 1.1.1.25)
Where:
  SKM = shikimic acid
Followed by: step 5

Step 5. shikimate-kinase
Equation: SKM + ATP => SKMP + ADP
Location: plastid stroma
Enzyme or catalyst: Shikimate kinase, shikimate kinase activity (EC 2.7.1.71)
Where:
  SKMP = 3-phosphoshikimic acid
  Shikimate kinase = any of Homologues of shikimate kinase (LOC_OS04G54800.1), Araip.UM5IV, Homologues of shikimate kinase (LOC_OS01G01302.1), Araip.6T3P4
  Homologues of shikimate kinase (LOC_OS04G54800.1) = any of Araip.F3CZ0, Araip.8NJ16, Araip.NQ67T, Araip.VW2EE
  Homologues of shikimate kinase (LOC_OS01G01302.1) = any of Araip.6K5T9, Araip.JL1D7, Araip.AMY2F
Followed by: step 6

Step 6. 3-phosphoshikimate 1-carboxyvinyltransferase
Equation: SKMP + PEP => 5-enolpyruvyl-shikimate-3-phosphate + Pi
Location: plastid stroma
Enzyme or catalyst: Araip.S4QWE, 3-phosphoshikimate 1-carboxyvinyltransferase activity (EC 2.5.1.19)
Where:
  5-enolpyruvyl-shikimate-3-phosphate = 5-O-(1-carboxyvinyl)-3-phosphoshikimic acid
Followed by: step 7

Step 7. Chorismate synthase
Equation: 5-enolpyruvyl-shikimate-3-phosphate + Pi => CRSM
Location: plastid stroma
Enzyme or catalyst: Araip.4I954, chorismate synthase activity (EC 4.2.3.5)
Where:
  CRSM = chorismic acid

Participating genes (16): Araip.0C8X4, Araip.2W8EJ, Araip.4I954, Araip.6K5T9, Araip.6T3P4, Araip.7EN7C, Araip.8NJ16, Araip.AMY2F, Araip.F3CZ0, Araip.JL1D7, Araip.NQ67T, Araip.P1W7D, Araip.RVT5N, Araip.S4QWE, Araip.UM5IV, Araip.VW2EE

Name of the pathway: Chorismate biosynthesis
Plant Reactome R-AIP-1119430; GO: chorismate biosynthetic process (GO:0009423)

Parent pathway: Amino acid biosynthesis